L-methionine biosynthesis via salvage pathway in Trichophyton violaceum

Class: Amino-acid biosynthesis. Proteins placed by automatic annotation (unreviewed entries).

Sub-pathway: S-methyl-5-thio-alpha-D-ribose 1-phosphate from S-methyl-5'-thioadenosine (phosphorylase route)
Step 1 of 1: S-methyl-5'-thioadenosine phosphorylase (EC 2.4.2.28). Genes: A7D00_1729 (A0A178FMH8)
  S-methyl-5'-thioadenosine + phosphate = 5-(methylsulfanyl)-alpha-D-ribose 1-phosphate + adenine [RHEA:11852]

Sub-pathway: L-methionine from S-methyl-5-thio-alpha-D-ribose 1-phosphate
Step 1 of 6: S-methyl-5-thioribose-1-phosphate isomerase (EC 5.3.1.23). Genes: MRI1 (A7D00_5656, A0A178FDY7)
  5-(methylsulfanyl)-alpha-D-ribose 1-phosphate = 5-(methylsulfanyl)-D-ribulose 1-phosphate [RHEA:19989]
Step 2 of 6: methylthioribulose 1-phosphate dehydratase (EC 4.2.1.109). Genes: MDE1 (A7D00_4941, A0A178FGE2)
  5-(methylsulfanyl)-D-ribulose 1-phosphate = 5-methylsulfanyl-2,3-dioxopentyl phosphate + H2O [RHEA:15549]
Step 5 of 6: acireductone dioxygenase (Ni(2+)-requiring) (EC 1.13.11.53); acireductone dioxygenase (Fe(2+)-requiring) (EC 1.13.11.54). Genes: ADI1 (A7D00_2155, A0A178FPT7)
  1,2-dihydroxy-5-(methylsulfanyl)pent-1-en-3-one + O2 = 3-(methylsulfanyl)propanoate + CO + formate + 2 H(+) [RHEA:14161]
  1,2-dihydroxy-5-(methylsulfanyl)pent-1-en-3-one + O2 = 4-methylsulfanyl-2-oxobutanoate + formate + 2 H(+) [RHEA:24504]
